phosphatidylcholine biosynthesis III

Organism: Aquilegia coerulea
Source: AcoeruleaCyc enzyme list, placed on PMN pathways by enzyme name (computationally predicted pathway/genome database)

Reactions in order:
1. S-adenosyl-L-methionine + O-phosphoethanolamine => H+ + S-adenosyl-L-homocysteine + N-methylethanolamine phosphate (EC 2.1.1.103; 2.1.1.103-RXN)
   enzyme: phosphoethanolamine N-methyltransferase, encoded by Aqcoe2G375800, Aqcoe5G024000, Aqcoe5G394400, Aqcoe2G033200, Aqcoe3G003000
2. H+ + N-methylethanolamine phosphate + CTP => CDP-N-methylethanolamine + diphosphate (EC 2.7.7.57; 2.7.7.57-RXN)
   no enzyme is linked to this step in the database
3. CDP-N-methylethanolamine + a 1,2-diacyl-sn-glycerol => a phosphatidyl-N-methylethanolamine + CMP + H+ (EC 2.7.8; RXN4FS-1)
   no enzyme is linked to this step in the database
4. S-adenosyl-L-methionine + a phosphatidyl-N-methylethanolamine => a phosphatidyl-N-dimethylethanolamine + H+ + S-adenosyl-L-homocysteine (EC 2.1.1.71; 2.1.1.71-RXN)
   enzyme: phosphatidyl-N-methylethanolamine N-methyltransferase, encoded by Aqcoe2G035800, Aqcoe2G039000, Aqcoe5G445400
5. S-adenosyl-L-methionine + a phosphatidyl-N-dimethylethanolamine => a phosphatidylcholine + S-adenosyl-L-homocysteine + H+ (EC 2.1.1.71; RXN4FS-2)
   no enzyme is linked to this step in the database

Genes (8): Aqcoe2G375800, Aqcoe5G024000, Aqcoe5G394400, Aqcoe2G033200, Aqcoe3G003000, Aqcoe2G035800, Aqcoe2G039000, Aqcoe5G445400

Identifier: PWY4FS-3
Pathway class: Phosphatidylcholine Biosynthesis
Evidence in the reference record: experimental
References: PMID 16666464, 16666397, 7998981

Summary (from the reference record of this pathway):
Phosphatidylcholine is one of the major constituents of membrane phospholipids (see superpathway of phospholipid biosynthesis II (plants)). The phosphatidylcholine biosynthetic pathways vary among different organisms. There are at least four alternative routes have been reported in plants. Two additional routes were reported in animals[PMID 438165] and bacteria[PMID 10858449]. 1) The Kennedy pathway (phosphatidylcholine biosynthesis I) depends on choline kinase and on the availability of choline. 2) The second pathway (phosphatidylcholine biosynthesis II) depends on three consecutive N-methylation steps that are carried out on phospho-bases, phosphoethanolamine, phospho-N-methylethanolamine, and phospho-N-dimethylethanolamine. 3) The third pathway (depicted here) depends on an initial N-methylation with phospho-base phosphoethanolamine, and followed by two downstream N-methylations on phosphatidyl-bases, phosphatidyl-N-methylethanolamine and phosphatidyl-N-dimethylethanolamine. In plants, phosphatidyl-N-methylethanolamine is believed to be derived from CDP-methylethanolamine, whereas in animals, it is a direct methylation product from phosphatidylethanolamine[PMID 438165]. 4) The forth pathway (phosphatidylcholine biosynthesis IV) depends on two N-methylations with phospho-base phosphoethanolamine and phospho-N-methylethanolamine, followed by a downstream N-methylation on phosphatidyl-base phosphatidyl-N-dimethylethanolamine. Radio tracer experiments with crude cell extracts suggested such a pathway in soybean and carrot [PMID 16666464].
